EMBL GEMs Prochlorococcus marinus str AS9601: Glycolysis / Gluconeogenesis
Organism: Prochlorococcus marinus str AS9601
21 reactions and 19 genes.
The model file names no subsystems; reactions are grouped by the subsystem or pathway that their identifiers have in BiGG, VMH, KEGG or MetaCyc, so a group may be only a fragment of its pathway.

- Ethanol + NADP+ <-> Acetaldehyde + H+ + NADPH in the cytosol. Alcohol dehydrogenase (ethanol, NADP) (EC 1.1.1.1, 1.1.1.184, 1.1.1.2), no gene assigned.
- D-Glycerate 2-phosphate <-> H2O + Phosphoenolpyruvate in the cytosol. Enolase (EC 4.2.1.11), encoded by WP_011817700.1.
- ADP + H+ + Phosphoenolpyruvate -> ATP + Pyruvate in the cytosol. Pyruvate kinase (EC 2.7.1.40), encoded by WP_011818389.1.
- CoA + NAD+ + Pyruvate -> Acetyl-CoA + CO2 + NADH in the cytosol. Pyruvate dehydrogenase (EC 2.3.1.12), encoded by WP_011817915.1 and WP_011818370.1 and WP_011818916.1.
- D-Fructose 1,6-bisphosphate <-> Dihydroxyacetone phosphate + Glyceraldehyde 3-phosphate in the cytosol. Fructose-bisphosphate aldolase (EC 4.1.2.13), encoded by WP_011818286.1.
- Dihydroxyacetone phosphate <-> Glyceraldehyde 3-phosphate in the cytosol. Triose-phosphate isomerase (EC 5.3.1.1), encoded by WP_011818477.1.
- D-Fructose 6-phosphate <-> Dihydroxyacetone + Glyceraldehyde 3-phosphate in the cytosol. Fructose 6-phosphate aldolase (EC 4.1.2), no gene assigned.
- D-Fructose 1,6-bisphosphate + H2O -> D-Fructose 6-phosphate + Phosphate in the cytosol. Fructose-bisphosphatase (EC 3.1.3.11), encoded by WP_011818272.1.
- Beta D glucose 6 phosphate <-> D-Fructose 6-phosphate in the cytosol. Glucose 6 phosphate isomerase (EC 5.3.1.9), encoded by WP_011818410.1.
- D-Glucose 6-phosphate <-> D-Fructose 6-phosphate in the cytosol. Glucose-6-phosphate isomerase (EC 5.3.1.9), encoded by WP_011818410.1.
- D-Glucose 1-phosphate + H2O -> D-Glucose + Phosphate in the periplasm. Glucose-1-phosphatase (EC 3.1.3.10), encoded by WP_011818274.1.
- NAD+ + Dihydrolipolprotein -> H+ + NADH + Lipoylprotein in the cytosol. Glycine-cleavage complex (EC 1.8.1.4), no gene assigned.
- ATP + D-Glucose -> ADP + D-Glucose 6-phosphate + H+ in the cytosol. Hexokinase (D-glucose:ATP) (EC 2.7.1.2), encoded by WP_011818100.1.
- D-Glycerate 2-phosphate <-> 3-Phospho-D-glycerate in the cytosol. Phosphoglycerate mutase (EC 5.4.2.12), encoded by WP_011817639.1 or WP_011818023.1 or WP_011819049.1.
- 3-Phospho-D-glycerate + ATP <-> 3-Phospho-D-glyceroyl phosphate + ADP in the cytosol. Phosphoglycerate kinase (EC 2.7.2.3), encoded by WP_011817688.1.
- 3-Phospho-D-glyceroyl phosphate + H+ + NADPH -> Glyceraldehyde 3-phosphate + NADP+ + Phosphate in the cytosol. Glyceraldehyde-3-phosphate dehydrogenase (NAD(P)+) (phosphorylating) (EC 1.2.1.59), encoded by WP_011817500.1.
- Glycogen -> Branching glycogen in the cytosol. 1,4-alpha-glucan branching enzyme (glycogen -> bglycogen) (EC 2.4.1.18), encoded by WP_011818088.1.
- Branching glycogen + Phosphate -> D-Glucose 1-phosphate in the cytosol. Glycogen phosphorylase (EC 2.4.1.1), encoded by WP_041484573.1.
- ATP + D-Glucose 1-phosphate + H+ -> ADPglucose + Diphosphate in the cytosol. Glucose-1-phosphate adenylyltransferase (EC 2.7.7.27), encoded by WP_011818274.1.
- ADPglucose -> ADP + Glycogen + H+ in the cytosol. Glycogen synthase (ADPGlc) (EC 2.4.1.21), encoded by WP_011818113.1.
- Glycogen + Phosphate -> D-Glucose 1-phosphate in the cytosol. Glycogen phosphorylase, encoded by WP_011818088.1 or WP_041484573.1.

Genes: WP_011817700.1, WP_011818286.1, WP_011818272.1, WP_011818274.1, WP_011818410.1, WP_011817500.1, WP_011818088.1, WP_041484573.1, WP_011818113.1, WP_011818100.1, WP_011817915.1, WP_011818370.1, WP_011818916.1, WP_011817688.1, WP_011817639.1, WP_011818023.1, WP_011819049.1, WP_011818389.1, WP_011818477.1